Organism: Chiloscyllium punctatum. Proteins placed by automatic annotation (unreviewed entries).

Member. Genes: chiPu_0006189 (A0A401SBN8)
  1D-myo-inositol 1,3,4-trisphosphate + H2O = 1D-myo-inositol 1,3-bisphosphate + phosphate [RHEA:43392]
  1D-myo-inositol 3,4-bisphosphate + H2O = 1D-myo-inositol 3-phosphate + phosphate [RHEA:43388]

Pathway: phosphatidylinositol signaling pathway (signal transduction) in Chiloscyllium punctatum.
